NAD metabolism in Colibacter massiliensis DSM 103304
Subsystem of AGORA2 Colibacter massiliensis DSM 103304, a genome-scale metabolic model of Colibacter massiliensis DSM 103304, version 2.01. It holds 11 reactions and 10 genes.

1. NAD Kinase (NADK), EC 2.7.1.23
   ATP + NAD+ -> ADP + H+ + NADP+  (cytosol)
   Genes: BQ2674_RS05995
   Rhea 18632; KEGG R00104; MetaNetX MNXR101882

2. NAD kinase (dTTP) (NADK2), EC 2.7.1.23
   dTTP + NAD+ -> dTDP + H+ + NADP+  (cytosol)
   Genes: BQ2674_RS05995
   MetaNetX MNXR94325

3. nicotinamide-nucleotide adenylyltransferase (NMNAT), EC 2.7.7.1, 2.7.7.18
   ATP + H+ + NMN -> NAD+ + Diphosphate  (cytosol)
   Genes: BQ2674_RS02975
   Rhea 21363; KEGG R00137; MetaNetX MNXR95841

4. NADH peroxidase (NPR)
   Hydrogen peroxide + H+ + NADH -> 2 H2O + NAD+  (cytosol)
   Genes: BQ2674_RS02240

5. Nicotinamide-D-Ribonucleotide Amidohydrolase (r0527), EC 3.5.1.42
   H2O + NMN <-> Ammonium + Nicotinate D-ribonucleotide  (cytosol)
   Genes: BQ2674_RS04355
   MetaNetX MNXR83456

6. Nicotinate-Nucleotide Adenylyltransferase (NNATr), EC 2.7.7.1, 2.7.7.18
   ATP + H+ + Nicotinate D-ribonucleotide -> Deamino-NAD+ + Diphosphate  (cytosol)
   Genes: BQ2674_RS02975
   Rhea 22863; KEGG R03005; MetaNetX MNXR101978

7. NAD synthase (nh3) (NADS1), EC 6.3.1.5, 6.3.5.1
   ATP + Deamino-NAD+ + Ammonium -> AMP + H+ + NAD+ + Diphosphate  (cytosol)
   Genes: BQ2674_RS02355
   Rhea 21191; KEGG R00189; MetaNetX MNXR101897

8. Nicotinate-nucleotide dimethylbenzimidazole phosphoribosyltransferase (NNDMBRT), EC 2.4.2.21
   5,6-Dimethylbenzimidazole + Nicotinate D-ribonucleotide -> N1-(5-Phospho-alpha-D-ribosyl)-5,6-dimethylbenzimidazole + H+ + Nicotinate  (cytosol)
   Genes: BQ2674_RS08135
   MetaNetX MNXR3837

9. nicotinic acid mononucleotide pyrophosphorylase (NAMNPP), EC 6.3.4.21
   ATP + H2O + Nicotinate + 5-Phospho-alpha-D-ribose 1-diphosphate -> ADP + Nicotinate D-ribonucleotide + phosphate + Diphosphate  (cytosol)
   Genes: BQ2674_RS04145

10. Nicotinate D-Ribonucleotide Phosphohydrolase (NT5C), EC 3.1.3.-, 3.1.3.5
   H2O + Nicotinate D-ribonucleotide -> Nicotinate D-ribonucleoside + phosphate  (cytosol)
   Genes: BQ2674_RS00080 or (BQ2674_RS03055 or BQ2674_RS05215)
   Rhea 30938; KEGG R03346; MetaNetX MNXR102027

11. NAPRTase (NAPRT), EC 2.4.2.11
   H+ + Nicotinate + 5-Phospho-alpha-D-ribose 1-diphosphate -> Nicotinate D-ribonucleotide + Diphosphate  (cytosol)
   Genes: BQ2674_RS04145
   MetaNetX MNXR101910